IMP biosynthesis via salvage pathway in Ligilactobacillus aviarius

Class: Purine metabolism. Proteins placed by automatic annotation (unreviewed entries).

Sub-pathway: IMP from hypoxanthine
Step 1 of 1: hypoxanthine phosphoribosyltransferase (EC 2.4.2.8). Genes: hpt (LAV01_10360, A0A510WSK0)
  IMP + diphosphate = hypoxanthine + 5-phospho-alpha-D-ribose 1-diphosphate [RHEA:17973]
  GMP + diphosphate = guanine + 5-phospho-alpha-D-ribose 1-diphosphate [RHEA:25424]
